One subsystem of AGORA2 Bifidobacterium adolescentis ERR2221322, a genome-scale metabolic model of Bifidobacterium adolescentis ERR2221322, version 2.01: 9 reactions and 6 genes.

- D-Fructose 1-phosphate <-> Dihydroxyacetone phosphate + D-Glyceraldehyde in the cytosol. D-Fructose 1-Phosphate D-Glyceraldehyde-3-Phosphate-Lyase (EC 4.1.2.13), encoded by ERR2221322.contigs.RAST.CDS.1773.
- L-Fuculose 1-phosphate <-> Dihydroxyacetone phosphate + (S)-lactaldehyde in the cytosol. L-fuculose 1-phosphate aldolase (EC 4.1.2.17), no gene assigned.
- L-fucose <-> L-fuculose in the cytosol. L-fucose isomerase (EC 5.3.1.25), no gene assigned.
- ATP + L-fuculose -> ADP + L-Fuculose 1-phosphate + H+ in the cytosol. L-fuculokinase (EC 2.7.1.51), no gene assigned.
- D-Mannitol 1-phosphate + NAD+ <-> D-Fructose 6-phosphate + H+ + NADH in the cytosol. mannitol-1-phosphate 5-dehydrogenase (EC 1.1.1.17), no gene assigned.
- D-Fructose 6-phosphate + phosphate -> Acetyl phosphate + D-Erythrose 4-phosphate + H2O in the cytosol. D-Fructose-6-phosphate D-erythrose-4-phosphate-lyase (EC 4.1.2.22), encoded by ERR2221322.contigs.RAST.CDS.1075.
- H2O + mannotriose (beta-1,4) <-> D-Galactose + Melibiose in the cytosol. Alpha-galactosidase (EC 3.2.1.22), encoded by ERR2221322.contigs.RAST.CDS.143 or ERR2221322.contigs.RAST.CDS.161.
- D-glucose <-> D-Fructose in the cytosol. xylose isomerase (EC 5.3.1.5), encoded by ERR2221322.contigs.RAST.CDS.1387.
- ATP + D-Fructose -> ADP + D-Fructose 6-phosphate + H+ in the cytosol. Hexokinase (D-Fructose:ATP) (EC 2.7.1.1, 2.7.1.4), encoded by ERR2221322.contigs.RAST.CDS.312.

Subsystem: Fructose and mannose metabolism